Organism: Terricaulis silvestris 0127 4, genome GCF_009792355.1 (Alphaproteobacteria); 7 of 13 orthologous groups of one pathway present.

- PanB, Ketopantoate hydroxymethyltransferase (COG0413; EC 2.1.2.11): DSM104635_RS11610 (WP_158766357.1, 287 aa)
  (6R)-5,10-methylene-5,6,7,8-tetrahydrofolate + 3-methyl-2-oxobutanoate + H2O = 2-dehydropantoate + (6S)-5,6,7,8-tetrahydrofolate
- PanD, Aspartate 1-decarboxylase (COG0853; EC 4.1.1.11): DSM104635_RS18165 (WP_158767580.1, 125 aa), DSM104635_RS19980 (WP_267129071.1, 79 aa)
  L-aspartate + H(+) = beta-alanine + CO2
- GadA, Aspartate 1-decarboxylase (COG0076; EC 4.1.1.11): DSM104635_RS04045 (WP_158764969.1, 467 aa), DSM104635_RS10435 (WP_158766139.1, 409 aa), DSM104635_RS14520 (WP_158766897.1, 470 aa)
  L-aspartate + H(+) = beta-alanine + CO2
- PanC, Pantothenate synthetase (pantoate--beta-alanine ligase, AMP-forming) (COG0414; EC 6.3.2.1): DSM104635_RS07090 (WP_158765536.1, 282 aa)
  (R)-pantoate + beta-alanine + ATP = (R)-pantothenate + AMP + diphosphate + H(+)
- CoaBC, Phosphopantothenoylcysteine synthetase (COG0452; EC 4.1.1.36;EC 6.3.2.5): DSM104635_RS19735 (WP_158767954.1, 400 aa)
  N-[(R)-4-phosphopantothenoyl]-L-cysteine + H(+) = (R)-4'-phosphopantetheine + CO2; (R)-4'-phosphopantothenate + L-cysteine + CTP = N-[(R)-4-phosphopantothenoyl]-L-cysteine + CMP + diphosphate + H(+)
- CoaD, Phosphopantetheine adenylyltransferase (COG0669; EC 2.7.7.3): DSM104635_RS10810 (WP_158766205.1, 167 aa)
  (R)-4'-phosphopantetheine + ATP + H(+) = 3'-dephospho-CoA + diphosphate
- CoaE, Dephospho-CoA kinase (COG0237; EC 2.7.1.24): DSM104635_RS19175 (WP_158767849.1, 197 aa)
  3'-dephospho-CoA + ATP = ADP + CoA + H(+)
Not found in this genome: PanE (COG1893), aPPS (COG1701), CoaA (COG1072), PanK (COG5146), PoK (COG1829), CAB4 (COG1019)

Pathway or system: Pantothenate/CoA biosynthesis.
